Pyruvate oxidation in Chromobacterium violaceum ATCC 12472

Genome GCF_000007705.1 (Betaproteobacteria); 4 of 10 orthologous groups present.

- AceF, Pyruvate/2-oxoglutarate dehydrogenase complex, dihydrolipoamide acyltransferase (E2) component (COG0508; EC 2.3.1.12): CV_RS02590 (WP_011134082.1, 554 aa), CV_RS02595 (WP_011134083.1, 599 aa), CV_RS05250 (WP_011134627.1, 409 aa)
  N(6)-[(R)-dihydrolipoyl]-L-lysyl-[protein] + acetyl-CoA = N(6)-[(R)-S(8)-acetyldihydrolipoyl]-L-lysyl-[protein] + CoA
- PorG, Pyruvate:ferredoxin oxidoreductase or related 2-oxoacid:ferredoxin oxidoreductase, gamma subunit (COG1014; EC 1.2.7.1): CV_RS01425 (WP_011133858.1, 1161 aa), CV_RS08840 (WP_011135356.1, 1166 aa)
  2 oxidized [2Fe-2S]-[ferredoxin] + pyruvate + CoA = 2 reduced [2Fe-2S]-[ferredoxin] + acetyl-CoA + CO2 + H(+)
- PflD, Pyruvate-formate lyase (COG1882; EC 2.3.1.54): CV_RS06895 (WP_011134964.1, 775 aa)
  formate + acetyl-CoA = pyruvate + CoA
- AceE, Pyruvate dehydrogenase complex, dehydrogenase (E1) component (COG2609; EC 1.2.4.1): CV_RS02585 (WP_011134081.1, 887 aa)
  N(6)-[(R)-lipoyl]-L-lysyl-[protein] + pyruvate + H(+) = N(6)-[(R)-S(8)-acetyldihydrolipoyl]-L-lysyl-[protein] + CO2
Not found in this genome: AcoB (COG0022), PorA (COG0674), PorB (COG1013), AcoA (COG1071), PorD (COG1144), PDC1 (COG3961)
